Transport, extracellular in Aestuariivita boseongensis BS B2
Subsystem of EMBL GEMs Aestuariivita boseongensis BS B2, a genome-scale metabolic model of Aestuariivita boseongensis BS B2. It holds 21 reactions and 13 genes.
The model file names no subsystems; reactions are grouped by the subsystem or pathway that their identifiers have in BiGG, VMH, KEGG or MetaCyc, so a group may be only a fragment of its pathway.

reaction | equation | compartment | EC | gene rule | PMID
ABUTt2r: 4 aminobutyrate reversible transport in via proton symport | 4-Aminobutanoate [extracellular space] + H+ [extracellular space] <-> 4-Aminobutanoate [cytosol] + H+ [cytosol] | several | - | - | -
ACALDt: Acetaldehyde reversible transport | Acetaldehyde [extracellular space] <-> Acetaldehyde [cytosol] | several | - | none (spontaneous) | -
ARGt5r: ARGtiDF | L-Arginine [extracellular space] <-> L-Arginine [cytosol] | several | - | WP_050928020.1 | -
BZt: Benzoate transport (diffusion) | Benzoate [extracellular space] <-> Benzoate [cytosol] | several | - | none (spontaneous) | -
CO2t: CO2 transporter via diffusion | CO2 [extracellular space] <-> CO2 [cytosol] | several | - | none (spontaneous) | -
DRIBabc: Deoxyribose transport via ABC system | ATP [cytosol] + H2O [cytosol] + Deoxyribose [extracellular space] -> ADP [cytosol] + H+ [cytosol] + Phosphate [cytosol] + Deoxyribose [cytosol] | several | - | - | -
ETHAt: Ethanolamine transport via diffusion  extracellular | Ethanolamine [extracellular space] <-> Ethanolamine [cytosol] | several | - | - | -
GLYALDt: Glyceraldehyde facilitated diffusion | D-Glyceraldehyde [extracellular space] <-> D-Glyceraldehyde [cytosol] | several | - | - | -
GLYCt: Glycerol transport via channel | Glycerol [cytosol] <-> Glycerol [extracellular space] | several | - | WP_050927695.1 | -
H2Ot: H2O transport via diffusion | H2O [extracellular space] <-> H2O [cytosol] | several | - | WP_050927695.1 (can also be spontaneous) | -
H2St | Hydrogen sulfide [extracellular space] <-> Hydrogen sulfide [cytosol] | several | - | none (spontaneous) | -
Kt2r: Potassium reversible transport  via proton symport | H+ [extracellular space] + Potassium [extracellular space] -> H+ [cytosol] + Potassium [cytosol] | several | - | WP_050931814.1 | -
LYSt5r: LYStiDF | L-Lysine [extracellular space] <-> L-Lysine [cytosol] | several | - | WP_050928020.1 | -
NAt3_1: Sodium proton antiporter  HNA is 11 | Sodium [cytosol] + H+ [extracellular space] -> H+ [cytosol] + Sodium [extracellular space] | several | - | WP_050927809.1 or WP_050927811.1 or WP_050929900.1 or WP_050929903.1 or WP_050929904.1 or WP_082181797.1 | -
NH4t: Ammonia reversible transport | Ammonium [extracellular space] <-> Ammonium [cytosol] | several | - | none (spontaneous) | -
O2t: O2 transport  diffusion | O2 [extracellular space] <-> O2 [cytosol] | several | - | none (spontaneous) | -
ORNt: Ornithine transport via diffusion | Ornithine [extracellular space] <-> Ornithine [cytosol] | several | - | WP_050928020.1 | -
PIt2r: Phosphate reversible transport via symport | H+ [extracellular space] + Phosphate [extracellular space] <-> H+ [cytosol] + Phosphate [cytosol] | several | - | WP_050931842.1 or WP_082181807.1 | -
PYDXNtr: Pyridoxine transport via diffusion | Pyridoxine [extracellular space] <-> Pyridoxine [cytosol] | several | - | - | -
SO4t4_2: SO4t4 2 | 2 Sodium [extracellular space] + Sulfate [extracellular space] -> 2 Sodium [cytosol] + Sulfate [cytosol] | several | - | WP_050930539.1 | -
SPMDt3: Spermidine transport out via proton antiport | Spermidine [cytosol] + H+ [extracellular space] -> H+ [cytosol] + Spermidine [extracellular space] | several | - | WP_050928190.1 | -

Genes: WP_050928020.1, WP_050927695.1, WP_050931814.1, WP_050927809.1, WP_050927811.1, WP_050929900.1, WP_050929903.1, WP_050929904.1, WP_082181797.1, WP_050931842.1, WP_082181807.1, WP_050930539.1, WP_050928190.1